Organism: Cajanus cajan
Source: PlantRegMap
Method: promoter scan with the factor's binding motif, no further support

Genes with the motif in their promoter (619):
C.cajan_00148, C.cajan_00177, C.cajan_00223, C.cajan_00245, C.cajan_00288, C.cajan_00291, C.cajan_00311, C.cajan_00314, C.cajan_00423, C.cajan_00606, C.cajan_00646, C.cajan_00649, C.cajan_00674, C.cajan_00684, C.cajan_00693, C.cajan_00760, C.cajan_00982, C.cajan_01321, C.cajan_01433, C.cajan_01480, C.cajan_01605, C.cajan_01684, C.cajan_01957, C.cajan_02176, C.cajan_02177,
C.cajan_02233, C.cajan_02305, C.cajan_02408, C.cajan_02471, C.cajan_02493, C.cajan_02506, C.cajan_02616, C.cajan_02698, C.cajan_02794, C.cajan_02797, C.cajan_02812, C.cajan_02820, C.cajan_02944, C.cajan_02950, C.cajan_02951, C.cajan_02964, C.cajan_03101, C.cajan_03103, C.cajan_03179, C.cajan_03462, C.cajan_03482, C.cajan_03551, C.cajan_03758, C.cajan_03809, C.cajan_03830,
C.cajan_04048, C.cajan_04054, C.cajan_04127, C.cajan_04200, C.cajan_04395, C.cajan_04477, C.cajan_04509, C.cajan_04563, C.cajan_04568, C.cajan_05015, C.cajan_05048, C.cajan_05049, C.cajan_05121, C.cajan_05315, C.cajan_05317, C.cajan_05321, C.cajan_05471, C.cajan_05640, C.cajan_05651, C.cajan_05691, C.cajan_05736, C.cajan_05827, C.cajan_05857, C.cajan_05982, C.cajan_06175,
C.cajan_06244, C.cajan_06251, C.cajan_06561, C.cajan_06840, C.cajan_07108, C.cajan_07299, C.cajan_07389, C.cajan_07395, C.cajan_07444, C.cajan_07572, C.cajan_07604, C.cajan_07652, C.cajan_07712, C.cajan_07864, C.cajan_07942, C.cajan_08163, C.cajan_08196, C.cajan_08331, C.cajan_08389, C.cajan_08407, C.cajan_08430, C.cajan_08766, C.cajan_09022, C.cajan_09057, C.cajan_09065,
C.cajan_09098, C.cajan_09145, C.cajan_09150, C.cajan_09242, C.cajan_09574, C.cajan_09580, C.cajan_09598, C.cajan_09599, C.cajan_09754, C.cajan_09831, C.cajan_09834, C.cajan_09842, C.cajan_09925, C.cajan_09958, C.cajan_10018, C.cajan_10057, C.cajan_10104, C.cajan_10209, C.cajan_10268, C.cajan_10432, C.cajan_10460, C.cajan_10463, C.cajan_10538, C.cajan_10727, C.cajan_10729,
C.cajan_10762, C.cajan_10783, C.cajan_10804, C.cajan_10856, C.cajan_10947, C.cajan_11050, C.cajan_11225, C.cajan_11404, C.cajan_11472, C.cajan_11513, C.cajan_11514, C.cajan_11552, C.cajan_11575, C.cajan_11704, C.cajan_11764, C.cajan_12070, C.cajan_12190, C.cajan_12330, C.cajan_12348, C.cajan_12454, C.cajan_12458, C.cajan_12511, C.cajan_12526, C.cajan_12568, C.cajan_12578,
C.cajan_12625, C.cajan_12707, C.cajan_12808, C.cajan_12822, C.cajan_13020, C.cajan_13064, C.cajan_13102, C.cajan_13129, C.cajan_13144, C.cajan_13182, C.cajan_13309, C.cajan_13387, C.cajan_13405, C.cajan_13529, C.cajan_13579, C.cajan_13596, C.cajan_13649, C.cajan_13748, C.cajan_13772, C.cajan_13791, C.cajan_13799, C.cajan_13824, C.cajan_13829, C.cajan_13839, C.cajan_13850,
C.cajan_13977, C.cajan_14017, C.cajan_14055, C.cajan_14079, C.cajan_14086, C.cajan_14166, C.cajan_14214, C.cajan_14327, C.cajan_14378, C.cajan_14467, C.cajan_14470, C.cajan_14478, C.cajan_14544, C.cajan_14664, C.cajan_14727, C.cajan_14733, C.cajan_14774, C.cajan_15448, C.cajan_15459, C.cajan_15487, C.cajan_15603, C.cajan_15626, C.cajan_15774, C.cajan_15866, C.cajan_15923,
C.cajan_16018, C.cajan_16057, C.cajan_16159, C.cajan_16446, C.cajan_16460, C.cajan_16505, C.cajan_16610, C.cajan_16619, C.cajan_16658, C.cajan_16740, C.cajan_16828, C.cajan_16923, C.cajan_16928, C.cajan_16938, C.cajan_16966, C.cajan_17191, C.cajan_17333, C.cajan_17504, C.cajan_17535, C.cajan_17668, C.cajan_17711, C.cajan_17741, C.cajan_17823, C.cajan_18160, C.cajan_18220,
C.cajan_18405, C.cajan_18411, C.cajan_18427, C.cajan_18468, C.cajan_18472, C.cajan_18576, C.cajan_18677, C.cajan_18935, C.cajan_18976, C.cajan_19049, C.cajan_19064, C.cajan_19078, C.cajan_19119, C.cajan_19123, C.cajan_19245, C.cajan_19281, C.cajan_19329, C.cajan_19340, C.cajan_19357, C.cajan_19440, C.cajan_19470, C.cajan_19584, C.cajan_19625, C.cajan_19632, C.cajan_19644,
C.cajan_19666, C.cajan_19968, C.cajan_19981, C.cajan_20014, C.cajan_20071, C.cajan_20164, C.cajan_20194, C.cajan_20228, C.cajan_20233, C.cajan_20335, C.cajan_20356, C.cajan_20386, C.cajan_20513, C.cajan_20736, C.cajan_20748, C.cajan_20770, C.cajan_20848, C.cajan_20922, C.cajan_21000, C.cajan_21004, C.cajan_21283, C.cajan_21296, C.cajan_21300, C.cajan_21308, C.cajan_21322,
C.cajan_21330, C.cajan_21443, C.cajan_21453, C.cajan_21678, C.cajan_21749, C.cajan_21881, C.cajan_21986, C.cajan_21997, C.cajan_22140, C.cajan_22182, C.cajan_22216, C.cajan_22219, C.cajan_22225, C.cajan_22313, C.cajan_22544, C.cajan_22545, C.cajan_22558, C.cajan_22730, C.cajan_22859, C.cajan_22872, C.cajan_23092, C.cajan_23096, C.cajan_23131, C.cajan_23134, C.cajan_23202,
C.cajan_23317, C.cajan_23363, C.cajan_23669, C.cajan_23753, C.cajan_23782, C.cajan_24042, C.cajan_24068, C.cajan_24510, C.cajan_24517, C.cajan_24549, C.cajan_24580, C.cajan_24598, C.cajan_24670, C.cajan_24751, C.cajan_24753, C.cajan_24801, C.cajan_24829, C.cajan_25056, C.cajan_25063, C.cajan_25214, C.cajan_25250, C.cajan_25299, C.cajan_25305, C.cajan_25389, C.cajan_25461,
C.cajan_25509, C.cajan_25669, C.cajan_25843, C.cajan_25872, C.cajan_25876, C.cajan_25905, C.cajan_26178, C.cajan_26222, C.cajan_26226, C.cajan_26228, C.cajan_26322, C.cajan_26411, C.cajan_26575, C.cajan_26600, C.cajan_26648, C.cajan_26682, C.cajan_26700, C.cajan_26728, C.cajan_26781, C.cajan_26819, C.cajan_26850, C.cajan_27059, C.cajan_27103, C.cajan_27156, C.cajan_27248,
C.cajan_27281, C.cajan_27332, C.cajan_27514, C.cajan_27559, C.cajan_27571, C.cajan_27730, C.cajan_27731, C.cajan_27743, C.cajan_27889, C.cajan_27906, C.cajan_27942, C.cajan_28065, C.cajan_28173, C.cajan_28311, C.cajan_28328, C.cajan_28338, C.cajan_28350, C.cajan_28382, C.cajan_28397, C.cajan_28400, C.cajan_28424, C.cajan_28655, C.cajan_28755, C.cajan_28778, C.cajan_29058,
C.cajan_29061, C.cajan_29071, C.cajan_29180, C.cajan_29188, C.cajan_29269, C.cajan_29471, C.cajan_29769, C.cajan_29816, C.cajan_29855, C.cajan_29870, C.cajan_30123, C.cajan_30145, C.cajan_30252, C.cajan_30489, C.cajan_30527, C.cajan_30593, C.cajan_30623, C.cajan_30676, C.cajan_30717, C.cajan_30730, C.cajan_30741, C.cajan_30805, C.cajan_31219, C.cajan_31229, C.cajan_31245,
C.cajan_31266, C.cajan_31277, C.cajan_31437, C.cajan_31535, C.cajan_31563, C.cajan_31597, C.cajan_31670, C.cajan_31784, C.cajan_31796, C.cajan_31872, C.cajan_31916, C.cajan_31936, C.cajan_31978, C.cajan_31992, C.cajan_32008, C.cajan_32194, C.cajan_32220, C.cajan_32306, C.cajan_32512, C.cajan_32536, C.cajan_32587, C.cajan_32652, C.cajan_32663, C.cajan_32682, C.cajan_32759,
C.cajan_32772, C.cajan_32846, C.cajan_32847, C.cajan_32906, C.cajan_33278, C.cajan_33647, C.cajan_33661, C.cajan_33931, C.cajan_33952, C.cajan_34052, C.cajan_34099, C.cajan_34173, C.cajan_34220, C.cajan_34289, C.cajan_34307, C.cajan_34308, C.cajan_34335, C.cajan_34428, C.cajan_34506, C.cajan_34514, C.cajan_34594, C.cajan_34635, C.cajan_34670, C.cajan_34687, C.cajan_34724,
C.cajan_34862, C.cajan_34875, C.cajan_34905, C.cajan_34949, C.cajan_34990, C.cajan_35018, C.cajan_35063, C.cajan_35157, C.cajan_35226, C.cajan_35243, C.cajan_35246, C.cajan_35310, C.cajan_35313, C.cajan_35343, C.cajan_35363, C.cajan_35400, C.cajan_35510, C.cajan_35518, C.cajan_35558, C.cajan_35698, C.cajan_35767, C.cajan_35972, C.cajan_36147, C.cajan_36197, C.cajan_36260,
C.cajan_36299, C.cajan_36321, C.cajan_36411, C.cajan_36565, C.cajan_36620, C.cajan_36635, C.cajan_36656, C.cajan_36680, C.cajan_36778, C.cajan_36838, C.cajan_36861, C.cajan_36944, C.cajan_36979, C.cajan_36986, C.cajan_36999, C.cajan_37195, C.cajan_37273, C.cajan_37286, C.cajan_37331, C.cajan_37511, C.cajan_37623, C.cajan_37823, C.cajan_37872, C.cajan_37990, C.cajan_38002,
C.cajan_38151, C.cajan_38274, C.cajan_38279, C.cajan_38311, C.cajan_38506, C.cajan_38517, C.cajan_38628, C.cajan_38764, C.cajan_38866, C.cajan_38874, C.cajan_38890, C.cajan_39080, C.cajan_39083, C.cajan_39087, C.cajan_39374, C.cajan_39399, C.cajan_39415, C.cajan_39427, C.cajan_39583, C.cajan_39687, C.cajan_39719, C.cajan_39868, C.cajan_39878, C.cajan_39922, C.cajan_39969,
C.cajan_40084, C.cajan_40146, C.cajan_40152, C.cajan_40224, C.cajan_40265, C.cajan_40344, C.cajan_40359, C.cajan_40395, C.cajan_40401, C.cajan_40567, C.cajan_40618, C.cajan_40817, C.cajan_40820, C.cajan_41015, C.cajan_41052, C.cajan_41564, C.cajan_41675, C.cajan_42153, C.cajan_42192, C.cajan_42248, C.cajan_42314, C.cajan_42321, C.cajan_42590, C.cajan_42593, C.cajan_42597,
C.cajan_42616, C.cajan_42689, C.cajan_42788, C.cajan_42877, C.cajan_42933, C.cajan_42940, C.cajan_43053, C.cajan_43156, C.cajan_43182, C.cajan_43193, C.cajan_43272, C.cajan_43310, C.cajan_43369, C.cajan_43404, C.cajan_43526, C.cajan_43530, C.cajan_43591, C.cajan_43610, C.cajan_43810, C.cajan_43888, C.cajan_43894, C.cajan_43974, C.cajan_44005, C.cajan_44036, C.cajan_44044,
C.cajan_44312, C.cajan_44314, C.cajan_44346, C.cajan_44444, C.cajan_44580, C.cajan_44713, C.cajan_44857, C.cajan_45137, C.cajan_45247, C.cajan_45412, C.cajan_45585, C.cajan_45621, C.cajan_45654, C.cajan_45789, C.cajan_45850, C.cajan_45887, C.cajan_45920, C.cajan_45938, C.cajan_46038, C.cajan_46070, C.cajan_46108, C.cajan_46130, C.cajan_46225, C.cajan_46255, C.cajan_46294,
C.cajan_46558, C.cajan_46579, C.cajan_46674, C.cajan_47186, C.cajan_47462, C.cajan_47469, C.cajan_47498, C.cajan_47499, C.cajan_47615, C.cajan_47650, C.cajan_47924, C.cajan_47972, C.cajan_48022, C.cajan_48094, C.cajan_48216, C.cajan_48242, C.cajan_48299, C.cajan_48308, C.cajan_48358

Regulon: C.cajan_01702 targets
